Organism: Ceratophyllum demersum
Source: MapMan bin assignment (PLAZA 5.0)

Component DSP1 (1):
CDE04G0396

Component DSP2 (1):
CDE02G3397

Component DSP3/SIEL (1):
CDE04G1687

Component DSP4 (1):
CDE05G1491

Nuclease component CPSF73-I (2):
CDE01G0324 CDE12G0623

MapMan bin: RNA processing > RNA 3'-end processing > snRNA maturation > DSP snRNA processing complex
Identifier: 16.3.2.1
Parent bin: RNA processing > RNA 3'-end processing > snRNA maturation
Child terms with annotated genes: RNA processing > RNA 3'-end processing > snRNA maturation > DSP snRNA processing complex > component DSP1 (1); RNA processing > RNA 3'-end processing > snRNA maturation > DSP snRNA processing complex > component DSP2 (1); RNA processing > RNA 3'-end processing > snRNA maturation > DSP snRNA processing complex > component DSP3/SIEL (1); RNA processing > RNA 3'-end processing > snRNA maturation > DSP snRNA processing complex > component DSP4 (1); RNA processing > RNA 3'-end processing > snRNA maturation > DSP snRNA processing complex > nuclease component CPSF73-I (2)
